Predicted complex CCN6-HGF-MAML1-NOTCH1 and others
Organism: Homo sapiens
Complex Portal accession: CPX-12513

Components:
1. CCN6 (Cellular communication network factor 6, UniProt O95389)
2. HGF (Hepatocyte growth factor, UniProt P14210)
3. NOTCH1 (Neurogenic locus notch homolog protein 1, UniProt P46531)
4. NOTCH2 (Neurogenic locus notch homolog protein 2, UniProt Q04721)
5. RBPJ (Recombining binding protein suppressor of hairless, UniProt Q06330)
6. MAML1 (Mastermind-like protein 1, UniProt Q92585)
7. WNT10A (Protein Wnt-10a, UniProt Q9GZT5)
8. NOTCH3 (Neurogenic locus notch homolog protein 3, UniProt Q9UM47)

hu.MAP: huMAP3_03927.1
Evidence: machine learning method evidence used in automatic assertion (ECO:0008004)